Path2Models BMID000000141315: Starch and sucrose metabolism
Organism: Trichomonas vaginalis G3
18 reactions and 27 genes.
The model assigns no subsystems; reactions are grouped by the KEGG pathway of their KEGG reaction, so a group may be only a fragment of its pathway. Arrows are two-way because the pipeline did not curate directions.

- beta-D-fructofuranose 6-phosphate(2-) ⇌ alpha-D-glucose 6-phosphate(2-) in the intracellular. alpha-D-Glucose 6-phosphate ketol-isomerase (EC 5.3.1.9), encoded by TVAG_061930 or TVAG_389760.
- alpha-D-glucose 6-phosphate(2-) ⇌ alpha-D-glucose 1-phosphate(2-) in the intracellular. alpha-D-Glucose 1-phosphate 1,6-phosphomutase (EC 5.4.2.10, 5.4.2.2, 5.4.2.5, 5.4.2.6, 5.4.2.8), encoded by TVAG_054830 or TVAG_205910 or TVAG_405900.
- H(+) + diphosphate(3-) + UDP-D-glucose(2-) ⇌ H(+) + UTP (3-) + alpha-D-glucose 1-phosphate(2-) in the intracellular. UTP:alpha-D-glucose-1-phosphate uridylyltransferase (EC 2.7.7.9), encoded by TVAG_102390 or TVAG_388260.
- linear maltodextrin + alpha-D-glucose 1-phosphate(2-) ⇌ starch + phosphate in the intracellular. 1,4-alpha-D-Glucan:orthophosphate alpha-D-glucosyltransferase (EC 2.4.1.1), encoded by TVAG_348330 or TVAG_509780.
- linear maltodextrin + alpha-D-glucose ⇌ starch + H2O in the intracellular. Dextrin 6-alpha-D-glucanohydrolase (EC 3.2.1.33), encoded by TVAG_330630.
- linear maltodextrin ⇌ starch in the intracellular. 1,4-alpha-D-Glucan:1,4-alpha-D-glucan 6-alpha-D-(1,4-alpha-D-glucano)-transferase (EC 2.4.1.18), encoded by TVAG_276310 or TVAG_453180.
- maltose + linear maltodextrin ⇌ starch in the intracellular. 1,4-alpha-D-Glucan maltohydrolase (EC 3.2.1.2), encoded by TVAG_175670.
- starch ⇌ starch + H2O in the intracellular. 1,4-alpha-D-Glucan glucanohydrolase (EC 3.2.1.1), encoded by TVAG_185930 or TVAG_347480 or TVAG_537410.
- H(+) + alpha-D-glucose 6-phosphate(2-) + ADP ⇌ ATP + alpha-D-glucose in the intracellular. ATP:alpha-D-glucose 6-phosphotransferase (EC 2.7.1.1, 2.7.1.2), encoded by TVAG_397250.
- H2O + D-glucoside ⇌ a primary alcohol + alpha-D-glucose in the intracellular. D-Glucoside glucohydrolase (EC 3.2.1.21), encoded by TVAG_013450.
- maltose + H2O ⇌ 2 alpha-D-glucose in the intracellular. maltose glucohydrolase (EC 3.2.1.20), encoded by TVAG_120280 or TVAG_120430 or TVAG_154680 or TVAG_157940 or TVAG_222040 or TVAG_226870 or TVAG_330630.
- H2O + alpha-D-glucose 6-phosphate(2-) ⇌ phosphate + alpha-D-glucose in the intracellular. alpha-D-Glucose 6-phosphate phosphohydrolase (EC 3.1.3.9), encoded by TVAG_397250.
- H2O + UDP-D-glucose(2-) + 2 NAD(+) ⇌ 3 H(+) + 2 NADH(2-) + UDP-alpha-D-glucuronate(3-) in the intracellular. UDP-glucose:NAD+ 6-oxidoreductase (EC 1.1.1.22), encoded by TVAG_114530.
- H(+) + ADP + beta-D-fructofuranose 6-phosphate(2-) ⇌ beta-D-fructofuranose + ATP in the intracellular. ATP:D-fructose 6-phosphotransferase (EC 2.7.1.1, 2.7.1.4), encoded by TVAG_099490.
- H2O + cellobiose ⇌ 2 beta-D-glucose in the intracellular. cellobiose glucohydrolase (EC 3.2.1.21), encoded by TVAG_013450.
- H2O + Cellulose ⇌ beta-D-glucose + Cellulose in the intracellular. 1,4-beta-D-Glucan glucohydrolase (EC 3.2.1.21), encoded by TVAG_013450.
- maltose ⇌ D-glucopyranose + linear maltodextrin in the intracellular. 1,4-alpha-D-Glucan:1,4-alpha-D-glucan 4-alpha-D-glycosyltransferase (EC 2.4.1.25), encoded by TVAG_120280 or TVAG_120430 or TVAG_154680 or TVAG_157940 or TVAG_222040 or TVAG_226870 or TVAG_330630.
- linear maltodextrin + ADP ⇌ ADP-D-glucose + linear maltodextrin in the intracellular. ADP-glucose:1,4-alpha-D-glucan 4-alpha-D-glucosyltransferase (EC 2.4.1.21), encoded by TVAG_258220.

Genes: TVAG_061930, TVAG_389760, TVAG_054830, TVAG_205910, TVAG_405900, TVAG_397250, TVAG_102390, TVAG_388260, TVAG_114530, TVAG_099490, TVAG_013450, TVAG_330630, TVAG_276310, TVAG_453180, TVAG_175670, TVAG_185930, TVAG_347480, TVAG_537410, TVAG_348330, TVAG_509780, TVAG_120280, TVAG_120430, TVAG_154680, TVAG_157940, TVAG_222040, TVAG_226870, TVAG_258220